# AIMP1
Organism: Homo sapiens

Predicted complexes listed under this subunit:
1. DARS1, MARS1, AIMP1 [hu.MAP2]